Lipid metabolism > glycerolipid biosynthesis > phosphatidylglycerol > CDP-diacylglycerol synthase
Durio zibethinus, MapMan bin assignment (PLAZA 5.0)

Identifier: 5.2.7.1
Parent bin: Lipid metabolism > glycerolipid biosynthesis > phosphatidylglycerol

Genes assigned to this bin (6):
- Duzib160G0351
- Duzib192G0690
- Duzib133G0265
- Duzib170G0035
- Duzib235G0061
- Duzib138G0318
